Organism: Mus musculus

Inferred computationally, by protein orthology, from the curated human pathway; names of forms and residue numbers follow that pathway's proteins.

Steps:

(1) Addition of a bifurcating GlcNAc to the N-glycan by MGAT3
Equation: NGP + UDP-GlcNAc => Glycoprotein with bifurcating GlcNAc in position 3
Compartment: Golgi lumen
Catalysed by: MGAT3 [Golgi membrane], beta-1,4-mannosylglycoprotein 4-beta-N-acetylglucosaminyltransferase activity (EC 2.4.1.144)
Where:
  NGP = N-glycan
  UDP-GlcNAc = UDP-N-acetyl-alpha-D-glucosamine(2-)
References, PMID: 20395209, 12417419

Genes (1): Mgat3

Pathway: Reactions specific to the hybrid N-glycan synthesis pathway
Reactome R-MMU-975574

Parent pathway: N-glycan antennae elongation in the medial/trans-Golgi

References, PMID: 11421343, 9061364